GMP biosynthesis in Thermus parvatiensis

Class: Purine metabolism. Proteins placed by automatic annotation (unreviewed entries).

Sub-pathway: GMP from XMP (L-Gln route)
Step 1 of 1: GMP synthase (glutamine-hydrolyzing) (EC 6.3.5.2). Genes: guaA (RLTM_08679, H7GHJ0), guaA (AV541_03000, A0A0X8D6I6)
  XMP + L-glutamine + ATP + H2O = GMP + L-glutamate + AMP + diphosphate + 2 H(+) [RHEA:11680]
